Lysosome - Sinocyclocheilus rhinocerous
KEGG pathway srx04142
Organism: Sinocyclocheilus rhinocerous (Eukaryotes > Animals > Fishes > Cypriniformes)
The steps and any description are KEGG's general ones. This genome's genes are matched to them by orthology.
Class: Cellular Processes > Transport and catabolism

Lysosomes are membrane-delimited organelles in animal cells serving as the cell's main digestive compartment to which all sorts of macromolecules are delivered for degradation. They contain more than 40 hydrolases in an acidic environment (pH of about 5). After synthesis in the ER, lysosomal enzymes are decorated with mannose-6-phosphate residues, which are recognized by mannose-6-phosphate receptors in the trans-Golgi network. They are packaged into clathrin-coated vesicles and are transported to late endosomes. Substances for digestion are acquired by the lysosomes via a series of processes including endocytosis, phagocytosis, and autophagy.

## Genes
* 107755711: V-type proton ATPase 116 kDa subunit a isoform X1 [K02154]
* atp6v0a1a (107731011): V-type proton ATPase 116 kDa subunit a-like isoform X1 [K02154]
* 107731789: V-type proton ATPase 116 kDa subunit a-like [K02154]
* 107710948: V-type proton ATPase 116 kDa subunit a-like [K02154]
* 107726380: V-type proton ATPase 116 kDa subunit a-like [K02154]
* 107713355: V-type proton ATPase 116 kDa subunit a-like isoform X1 [K02154]
* 107733440: V-type proton ATPase 116 kDa subunit a-like [K02154]
* 107744440: V-type proton ATPase 116 kDa subunit a-like isoform X1 [K02154]
* 107744150: V-type proton ATPase 116 kDa subunit a-like [K02154]
* 107742255: V-type proton ATPase 116 kDa subunit a-like isoform X1 [K02154]
* 107754956: V-type proton ATPase 116 kDa subunit a-like [K02154]
* tcirg1a (107749787): V-type proton ATPase 116 kDa subunit a-like isoform X1 [K02154]
* atp6v0d1 (107740464): V-type proton ATPase subunit d 1 [K02146]
* atp6v1h (107746916): V-type proton ATPase subunit H [K02144]
* 107732543: V-type H+-transporting ATPase subunit H [K02144]
* 107716175: V-type H+-transporting ATPase S1 subunit [K03662]
* atp6ap1b (107737500): V-type H+-transporting ATPase S1 subunit [K03662]
* 107754334: V-type H+-transporting ATPase 16kDa proteolipid subunit [K02155]
* 107753042: V-type H+-transporting ATPase 16kDa proteolipid subunit [K02155]
* 107745898: V-type H+-transporting ATPase 16kDa proteolipid subunit [K02155]
* 107752728: V-type H+-transporting ATPase 16kDa proteolipid subunit [K02155]
* 107730801: V-type H+-transporting ATPase 21kDa proteolipid subunit [K03661]
* 107713045: V-type H+-transporting ATPase 21kDa proteolipid subunit [K03661]
* 107746935: dmX-like protein 2 [K24155]
* 107728253: LOW QUALITY PROTEIN: dmX-like protein 1 [K24155]
* 107747624: dmX-like protein 2 [K24155]
* wdr7 (107737460): WD repeat-containing protein 7 [K24738]
* 107728123: nuclear receptor coactivator 7-like [K25442]
* 107715985: oxidation resistance protein 1-like [K25442]
* 107721058: oxidation resistance protein 1-like isoform X1 [K25442]
* ctsa (107744356): lysosomal protective protein-like isoform X1 [K13289; EC 3.4.16.5]
* 107707902: lysosomal protective protein-like [K13289; EC 3.4.16.5]
* 107740260: lysosomal protective protein-like [K13289; EC 3.4.16.5]
* ctsba (107733172): cathepsin B-like [K01363; EC 3.4.22.1]
* 107752788: cathepsin B-like [K01363; EC 3.4.22.1]
* ctsbb (107728112): cathepsin B-like [K01363; EC 3.4.22.1]
* 107731820: dipeptidyl peptidase 1-like isoform X1 [K01275; EC 3.4.14.1]
* 107737423: dipeptidyl peptidase 1-like [K01275; EC 3.4.14.1]
* 107723590: cathepsin D-like [K01379; EC 3.4.23.5]
* 107730483: cathepsin D isoform X1 [K01379; EC 3.4.23.5]
* napsa (107748792): cathepsin D-like [K01379; EC 3.4.23.5]
* 107740314: cathepsin D-like [K01379; EC 3.4.23.5]
* nots (107725781): cathepsin E-like [K01382; EC 3.4.23.34]
* 107731709: cathepsin F-like [K01373; EC 3.4.22.41]
* ctsf (107758541): cathepsin F-like [K01373; EC 3.4.22.41]
* ctsh (107715232): pro-cathepsin H [K01366; EC 3.4.22.16]
* 107717769: cathepsin K-like [K01371; EC 3.4.22.38]
* 107741754: cathepsin K-like [K01371; EC 3.4.22.38]
* 107755730: cathepsin L1-like [K01365; EC 3.4.22.15]
* 107727449: cathepsin L1-like [K01365; EC 3.4.22.15]
* cts12 (107731531): cathepsin L2-like [K01365; EC 3.4.22.15]
* 107726378: cathepsin L1-like [K01365; EC 3.4.22.15]
* ctsl.1 (107711979): cathepsin L1-like [K01365; EC 3.4.22.15]
* 107715055: cathepsin L1-like [K01365; EC 3.4.22.15]
* 107721767: uncharacterized protein LOC107721767 [K01365; EC 3.4.22.15]
* 107727441: cathepsin L1-like [K01365; EC 3.4.22.15]
* 107744447: cathepsin L1-like isoform X1 [K01365; EC 3.4.22.15]
* ctso (107740125): cathepsin O-like [K01374; EC 3.4.22.42]
* 107723788: LOW QUALITY PROTEIN: cathepsin O-like [K01374; EC 3.4.22.42]
* 107741752: cathepsin S-like [K01368; EC 3.4.22.27]
* 107741753: cathepsin S-like isoform X1 [K01368; EC 3.4.22.27]
* 107741774: cathepsin S-like [K01368; EC 3.4.22.27]
* ctss1 (107714774): cathepsin L1-like [K01368; EC 3.4.22.27]
* 107708086: cathepsin Z-like [K08568; EC 3.4.18.1]
* 107750940: cathepsin Z-like isoform X1 [K08568; EC 3.4.18.1]
* 107729770: cathepsin Z-like [K08568; EC 3.4.18.1]
* 107732001: legumain-like [K01369; EC 3.4.22.34]
* 107705425: legumain-like [K01369; EC 3.4.22.34]
* 107739877: legumain-like [K01369; EC 3.4.22.34]
* 107719467: tripeptidyl-peptidase 1-like [K01279; EC 3.4.14.9]
* 107733161: tripeptidyl-peptidase 1-like [K01279; EC 3.4.14.9]
* gla (107740142): alpha-galactosidase A [K01189; EC 3.2.1.22]
* glb1 (107746116): LOW QUALITY PROTEIN: beta-galactosidase-like [K12309; EC 3.2.1.23]
* 107725392: lysosomal alpha-glucosidase-like [K12316; EC 3.2.1.20]
* 107722961: lysosomal alpha-glucosidase-like [K12316; EC 3.2.1.20]
* gaa (107758119): lysosomal alpha-glucosidase isoform X1 [K12316; EC 3.2.1.20]
* 107707168: glucosylceramidase-like [K01201; EC 3.2.1.45]
* 107743191: glucosylceramidase-like [K01201; EC 3.2.1.45]
* idua (107725121): alpha-L-iduronidase [K01217; EC 3.2.1.76]
* 107750302: alpha-L-iduronidase-like [K01217; EC 3.2.1.76]
* naga (107758144): alpha-N-acetylgalactosaminidase [K01204; EC 3.2.1.49]
* naglu (107732063): alpha-N-acetylglucosaminidase-like isoform X1 [K01205; EC 3.2.1.50]
* 107718074: alpha-N-acetylglucosaminidase-like [K01205; EC 3.2.1.50]
* 107742352: galactocerebrosidase-like [K01202; EC 3.2.1.46]
* galca (107747942): galactocerebrosidase [K01202; EC 3.2.1.46]
* galcb (107750876): galactocerebrosidase-like [K01202; EC 3.2.1.46]
* 107751776: galactocerebrosidase-like [K01202; EC 3.2.1.46]
* 107719352: beta-glucuronidase-like [K01195; EC 3.2.1.31]
* 107734369: beta-glucuronidase-like [K01195; EC 3.2.1.31]
* 107724286: tissue alpha-L-fucosidase-like [K01206; EC 3.2.1.51]
* 107724287: tissue alpha-L-fucosidase-like [K01206; EC 3.2.1.51]
* 107743818: tissue alpha-L-fucosidase-like [K01206; EC 3.2.1.51]
* fuca2 (107733546): plasma alpha-L-fucosidase [K01206; EC 3.2.1.51]
* 107757500: beta-hexosaminidase subunit beta-like [K12373; EC 3.2.1.52]
* 107718643: beta-hexosaminidase subunit beta-like isoform X1 [K12373; EC 3.2.1.52]
* hexa (107745438): beta-hexosaminidase subunit alpha-like isoform X1 [K12373; EC 3.2.1.52]
* 107747546: beta-mannosidase-like isoform X1 [K01192; EC 3.2.1.25]
* 107733670: beta-mannosidase-like [K01192; EC 3.2.1.25]
* man2b1 (107737232): lysosomal alpha-mannosidase [K12311; EC 3.2.1.24]
* 107751149: lysosomal alpha-mannosidase-like [K12311; EC 3.2.1.24]
* 107754787: sialidase-1-like [K01186; EC 3.2.1.18]
* 107754788: sialidase-1-like [K01186; EC 3.2.1.18]
* 107711305: sialidase-1-like [K01186; EC 3.2.1.18]
* 107711321: sialidase-1-like [K01186; EC 3.2.1.18]
* 107711968: hyaluronidase-1-like isoform X1 [K01197; EC 3.2.1.35]
* hyal2b (107756016): hyaluronidase-2-like [K01197; EC 3.2.1.35]
* hyal1 (107744379): hyaluronidase-1-like [K01197; EC 3.2.1.35]
* 107744380: LOW QUALITY PROTEIN: hyaluronidase-2-like [K01197; EC 3.2.1.35]
* 107724516: hyaluronidase-2-like [K01197; EC 3.2.1.35]
* 107717507: hyaluronidase-2-like isoform X1 [K01197; EC 3.2.1.35]
* hyal3 (107717524): hyaluronidase-3-like isoform X1 [K01197; EC 3.2.1.35]
* hyal4 (107752304): hyaluronidase-4-like isoform X1 [K01197; EC 3.2.1.35]
* hyal6 (107752305): hyaluronidase-like isoform X1 [K01197; EC 3.2.1.35]
* 107711933: hyaluronidase-3-like isoform X1 [K01197; EC 3.2.1.35]
* 107753633: hyaluronidase-4-like [K01197; EC 3.2.1.35]
* spam1 (107753713): hyaluronidase PH-20-like [K01197; EC 3.2.1.35]
* arsa (107710387): arylsulfatase A-like [K01134; EC 3.1.6.8]
* arsa (107719969): arylsulfatase A [K01134; EC 3.1.6.8]
* arsb (107724712): arylsulfatase B [K01135; EC 3.1.6.12]
* arsg (107734203): arylsulfatase G-like isoform X1 [K12381; EC 3.1.6.-]
* galns (107730157): N-acetylgalactosamine-6-sulfatase [K01132; EC 3.1.6.4]
* 107728036: N-acetylgalactosamine-6-sulfatase-like [K01132; EC 3.1.6.4]
* 107708199: N-acetylglucosamine-6-sulfatase-like [K01137; EC 3.1.6.14]
* gnsa (107726052): N-acetylglucosamine-6-sulfatase [K01137; EC 3.1.6.14]
* ids (107754550): iduronate 2-sulfatase-like [K01136; EC 3.1.6.13]
* 107742636: iduronate 2-sulfatase-like [K01136; EC 3.1.6.13]
* 107756031: N-sulphoglucosamine sulphohydrolase-like [K01565; EC 3.10.1.1]
* 107758444: lysosomal acid lipase/cholesteryl ester hydrolase-like isoform X1 [K01052; EC 3.1.1.13]
* lipf (107753430): lysosomal acid lipase/cholesteryl ester hydrolase-like [K01052; EC 3.1.1.13]
* 107707506: group XV phospholipase A2-like [K06129; EC 3.1.1.5]
* pla2g15 (107714077): group XV phospholipase A2 [K06129; EC 3.1.1.5]
* dnase2 (107726682): deoxyribonuclease-2-alpha isoform X1 [K01158; EC 3.1.22.1]
* dnase2b (107742910): LOW QUALITY PROTEIN: deoxyribonuclease-2-beta [K01158; EC 3.1.22.1]
* dnase2b (107745346): deoxyribonuclease-2-beta-like [K01158; EC 3.1.22.1]
* 107722384: lysosomal acid phosphatase-like [K14410; EC 3.1.3.2]
* 107742567: lysosomal acid phosphatase-like [K14410; EC 3.1.3.2]
* 107712813: tartrate-resistant acid phosphatase type 5-like [K14379; EC 3.1.3.2]
* 107713098: tartrate-resistant acid phosphatase type 5-like [K14379; EC 3.1.3.2]
* acp5a (107706690): tartrate-resistant acid phosphatase type 5 isoform X1 [K14379; EC 3.1.3.2]
* 107718723: sphingomyelin phosphodiesterase-like [K12350; EC 3.1.4.12]
* smpd1 (107720657): sphingomyelin phosphodiesterase-like [K12350; EC 3.1.4.12]
* 107707197: acid ceramidase-like isoform X1 [K12348; EC 3.5.1.23]
* 107747389: acid ceramidase-like [K12348; EC 3.5.1.23]
* 107721418: acid ceramidase-like [K12348; EC 3.5.1.23]
* 107757562: acid ceramidase-like [K12348; EC 3.5.1.23]
* aga (107740122): N(4)-(beta-N-acetylglucosaminyl)-L-asparaginase- like isoform X1 [K01444; EC 3.5.1.26]
* 107725444: N(4)-(Beta-N-acetylglucosaminyl)-L-asparaginase- like [K01444; EC 3.5.1.26]
* 107723789: N(4)-(beta-N-acetylglucosaminyl)-L-asparaginase- like [K01444; EC 3.5.1.26]
* 107717831: prosaposin-like isoform X1 [K12382]
* psap (107754758): prosaposin isoform X1 [K12382]
* sftpba (107744174): prosaposin-like isoform X1 [K12382]
* 107717390: ganglioside GM2 activator-like [K12383]
* 107741090: ganglioside GM2 activator-like [K12383]
* 107741106: ganglioside GM2 activator-like [K12383]
* ppt2a.2 (107730851): lysosomal thioesterase PPT2-like [K01074; EC 3.1.2.22]
* 107758400: lysosomal thioesterase PPT2-A-like [K01074; EC 3.1.2.22]
* ppt1 (107706207): palmitoyl-protein thioesterase 1-like [K01074; EC 3.1.2.22]
* ppt2b (107753389): lysosomal thioesterase PPT2 [K01074; EC 3.1.2.22]
* 107752135: lysosomal thioesterase PPT2-like isoform X1 [K01074; EC 3.1.2.22]
* 107751063: lysosome-associated membrane glycoprotein 1-like [K06528]
* 107744542: lysosome-associated membrane glycoprotein 2-like isoform X1 [K06528]
* 107756770: lysosome-associated membrane glycoprotein 1-like [K06528]
* 107748140: lysosome-associated membrane glycoprotein 1-like [K06528]
* lamp1a (107747072): lysosome-associated membrane glycoprotein 1 [K06528]
* 107752011: lysosome-associated membrane glycoprotein 2-like isoform X1 [K06528]
* 107747931: lysosome-associated membrane glycoprotein 3-like [K06562]
* 107752186: lysosome-associated membrane glycoprotein 3-like [K06562]
* 107731920: macrosialin-like isoform X1 [K06501]
* cd68 (107738051): macrosialin-like isoform X1 [K06501]
* 107756350: CD63 antigen-like [K06497]
* cd63 (107723742): CD63 antigen-like [K06497]
* scarb2a (107720260): lysosome membrane protein 2 isoform X1 [K12384]
* 107717691: lysosome membrane protein 2-like [K12384]
* 107756261: lysosome membrane protein 2-like [K12384]
* scarb2b (107752178): lysosome membrane protein 2-like [K12384]
* 107752179: lysosome membrane protein 2-like [K12384]
* 107735475: lysosome membrane protein 2-like [K12384]
* 107708536: Niemann-Pick C1 protein-like [K12385]
* 107747515: Niemann-Pick C1 protein-like isoform X1 [K12385]
* npc2.1 (107731929): epididymal secretory protein E1 [K13443]
* 107738274: epididymal secretory protein E1-like [K13443]
* 107747199: cystinosin-like isoform X1 [K12386]
* 107757929: cystinosin-like isoform X1 [K12386]
* 107716316: sialin-like [K12301]
* slc17a5 (107718830): sialin-like [K12301]
* 107742862: sialin-like [K12301]
* 107706204: sialin-like isoform X1 [K12301]
* slc11a2 (107747835): natural resistance-associated macrophage protein 2-like [K21398]
* laptm4b (107724295): lysosomal-associated transmembrane protein 4B-like isoform X1 [K12387]
* 107710576: lysosomal-associated transmembrane protein 4B-like [K12387]
* 107743288: lysosomal-associated transmembrane protein 4A-like [K12387]
* laptm4a (107726758): lysosomal-associated transmembrane protein 4A-like [K12387]
* abca2 (107730718): ATP-binding cassette sub-family A member 2-like isoform X1 [K05642]
* 107744431: ATP-binding cassette sub-family A member 2-like [K05642]
* 107709851: ATP-binding cassette sub-family B member 9-like [K05656]
* 107721545: ATP-binding cassette sub-family B member 9-like [K05656]
* 107726472: sialomucin core protein 24-like [K06546]
* 107726625: sialomucin core protein 24-like [K06546]
* 107747713: ectonucleoside triphosphate diphosphohydrolase 4-like isoform X1 [K12305; EC 3.6.1.6]
* 107710847: ectonucleoside triphosphate diphosphohydrolase 4-like isoform X1 [K12305; EC 3.6.1.6]
* sort1a (107715784): sortilin [K12388]
* 107718224: sortilin-like [K12388]
* 107731125: sortilin-like [K12388]
* 107711994: sortilin-like [K12388]
* 107738834: sortilin-like [K12388]
* cln3 (107720039): battenin-like [K12389]
* 107737814: battenin-like [K12389]
* 107749021: ceroid-lipofuscinosis neuronal protein 5-like [K12390]
* 107728242: ceroid-lipofuscinosis neuronal protein 5-like [K12390]
* 107731658: major facilitator superfamily domain-containing protein 8-like [K12307]
* 107722537: major facilitator superfamily domain-containing protein 8-like [K12307]
* 107738985: major facilitator superfamily domain-containing protein 8-like [K12307]
* mfsd8l1 (107732668): major facilitator superfamily domain-containing protein 8-like [K12307]
* mfsd8 (107733463): major facilitator superfamily domain-containing protein 8 isoform X1 [K12307]
* hgsnat (107742491): heparan-alpha-glucosaminide N-acetyltransferase isoform X1 [K10532; EC 2.3.1.78]
* 107726935: heparan-alpha-glucosaminide N-acetyltransferase-like [K10532; EC 2.3.1.78]
* 107750043: heparan-alpha-glucosaminide N-acetyltransferase-like [K10532; EC 2.3.1.78]
* sumf1 (107710999): sulfatase-modifying factor 1 [K13444; EC 1.8.3.7]
* 107725515: N-acetylglucosamine-1-phosphotransferase subunits alpha/beta-like [K08239; EC 2.7.8.17]
* 107725516: N-acetylglucosamine-1-phosphotransferase subunits alpha/beta-like [K08239; EC 2.7.8.17]
* gnptab (107744940): N-acetylglucosamine-1-phosphotransferase subunits alpha/beta-like [K08239; EC 2.7.8.17]
* gnptg (107717576): N-acetylglucosamine-1-phosphotransferase subunit gamma isoform X1 [K10087]
* 107747894: N-acetylglucosamine-1-phosphotransferase subunit gamma-like [K10087]
* 107717356: N-acetylglucosamine-1-phosphodiester alpha-N-acetylglucosaminidase-like [K01125; EC 3.1.4.45]
* nagpa (107713811): N-acetylglucosamine-1-phosphodiester alpha-N-acetylglucosaminidase-like [K01125; EC 3.1.4.45]
* 107727636: cation-independent mannose-6-phosphate receptor-like [K06564]
* 107743319: cation-independent mannose-6-phosphate receptor-like [K06564]
* m6pr (107744715): cation-dependent mannose-6-phosphate receptor-like isoform X1 [K10089]
* 107748841: cation-dependent mannose-6-phosphate receptor-like [K10089]
* 107723183: clathrin light chain A-like isoform X1 [K04644]
* 107758902: clathrin light chain A-like isoform X1 [K04644]
* 107749760: clathrin light chain B-like isoform X1 [K04645]
* 107750349: clathrin light chain B-like isoform X1 [K04645]
* 107713425: clathrin heavy chain 1-like [K04646]
* 107722848: clathrin heavy chain 1-like [K04646]
* 107744621: clathrin heavy chain 1 isoform X1 [K04646]
* 107747040: clathrin heavy chain 1-like [K04646]
* 107754396: clathrin heavy chain 1-like isoform X1 [K04646]
* 107738128: AP-1 complex subunit gamma-1-like isoform X1 [K12391]
* ap1g1 (107738337): AP-1 complex subunit gamma-1 isoform X1 [K12391]
* 107715458: AP-1 complex subunit gamma-1 isoform X1 [K12391]
* 107706287: AP-1 complex subunit gamma-1-like [K12391]
* 107730709: AP-1 complex subunit beta-1-like [K12392]
* ap1b1 (107744474): AP-1 complex subunit beta-1-like [K12392]
* ap1m2 (107705932): AP-1 complex subunit mu-2 [K12393]
* ap1m3 (107724146): AP-1 complex subunit mu-1-like [K12393]
* 107743903: AP-1 complex subunit mu-2-like [K12393]
* 107750937: AP-1 complex subunit mu-1-like [K12393]
* 107725189: AP-1 complex subunit mu-1-like [K12393]
* ap1m1 (107754599): AP-1 complex subunit mu-1 [K12393]
* 107706909: AP-1 complex subunit sigma-2-like isoform X1 [K12394]
* 107732206: AP-1 complex subunit sigma-2-like [K12394]
* ap1s1 (107750569): AP-1 complex subunit sigma-1A isoform X1 [K12394]
* 107752427: AP-1 complex subunit sigma-2-like isoform X1 [K12394]
* 107753894: AP-1 complex subunit sigma-2-like [K12394]
* ap1s3a (107725117): AP-1 complex subunit sigma-3-like isoform X1 [K12395]
* 107745619: AP-1 complex subunit sigma-3-like isoform X1 [K12395]
* 107738797: AP-1 complex subunit sigma-3-like [K12395]
* ap3d1 (107719554): AP-3 complex subunit delta-1 [K12396]
* 107717992: AP-3 complex subunit delta-1-like [K12396]
* 107720876: AP-3 complex subunit beta-1-like [K12397]
* ap3b2 (107727587): AP-3 complex subunit beta-2 isoform X1 [K12397]
* ap3b1a (107740194): AP-3 complex subunit beta-1-like isoform X1 [K12397]
* 107738653: AP-3 complex subunit beta-2-like isoform X1 [K12397]
* ap3m2 (107755857): AP-3 complex subunit mu-2 [K12398]
* 107708250: AP-3 complex subunit mu-2-like [K12398]
* 107743512: AP-3 complex subunit mu-1 isoform X1 [K12398]
* 107726964: AP-3 complex subunit mu-1-like isoform X1 [K12398]
* ap3s2 (107720511): AP-3 complex subunit sigma-2 [K12399]
* 107729057: AP-3 complex subunit sigma-1-like isoform X1 [K12399]
* ap3s1 (107728254): AP-3 complex subunit sigma-1 isoform X1 [K12399]
* ap4e1 (107754348): AP-4 complex subunit epsilon-1 [K12400]
* 107748318: AP-4 complex subunit epsilon-1-like [K12400]
* 107746335: AP-4 complex subunit beta-1-like [K12401]
* ap4m1 (107742404): AP-4 complex subunit mu-1-like [K12402]
* 107720677: AP-4 complex subunit mu-1-like [K12402]
* 107733114: AP-4 complex subunit sigma-1-like [K12403]
* 107712552: ADP-ribosylation factor-binding protein GGA1-like [K12404]
* gga3a (107733910): ADP-ribosylation factor-binding protein GGA3-like [K12404]
* 107728183: LOW QUALITY PROTEIN: ADP-ribosylation factor-binding protein GGA3-like [K12404]
* 107710174: ADP-ribosylation factor-binding protein GGA1-like isoform X1 [K12404]
* 107751623: ADP-ribosylation factor-binding protein GGA3-like [K12404]
* 107751620: ADP-ribosylation factor-binding protein GGA3-like [K12404]
* mcoln1b (107755617): mucolipin-1-like [K04992]
* 107712220: mucolipin-1-like [K04992]
* mcoln1a (107718592): mucolipin-1-like [K04992]
* 107716255: lipopolysaccharide-induced tumor necrosis factor-alpha factor homolog [K19363]
* 107725014: cell death-inducing p53-target protein 1-like isoform X1 [K19363]
* 107709631: lipopolysaccharide-induced tumor necrosis factor-alpha factor homolog isoform X1 [K19363]
* 107709632: lipopolysaccharide-induced tumor necrosis factor-alpha factor homolog [K19363]
* litaf (107745584): lipopolysaccharide-induced tumor necrosis factor-alpha factor [K19363]
* 107730044: lipopolysaccharide-induced tumor necrosis factor-alpha factor homolog [K19363]
* 107724671: lipopolysaccharide-induced tumor necrosis factor-alpha factor homolog [K19363]
* 107727125: lipopolysaccharide-induced tumor necrosis factor-alpha factor homolog [K19363]

## Compounds on the reference map, across all species
ATP; ADP; D-Mannose; D-Mannose 6-phosphate

## Related pathways
* Other glycan degradation; Glycosaminoglycan degradation; SNARE interactions in vesicular transport; Autophagy - animal; Endocytosis
